Acetyl-CoA biosynthesis in Campylobacter gracilis RM3268

Class: Metabolic intermediate biosynthesis. Proteins placed by automatic annotation (unreviewed entries).

Sub-pathway: acetyl-CoA from acetate
Step 1 of 2: acetate kinase (EC 2.7.2.1). Genes: ackA (CAMGR0001_1028, C8PGN3)
  acetate + ATP = acetyl phosphate + ADP [RHEA:11352]
